Protein biosynthesis > translation elongation > eEF5 poly-P/G elongation factor activity > regulatory eEF5 hypusination > deoxyhypusine hydroxylase
Helianthus annuus, MapMan bin assignment (PLAZA 5.0)

Identifier: 17.5.3.2.2
Parent bin: Protein biosynthesis > translation elongation > eEF5 poly-P/G elongation factor activity > regulatory eEF5 hypusination

Genes assigned to this bin (1):
- HanXRQChr10g0281111
